IP6 and IP7 transport between cytosol and nucleus

Organism: Bos taurus
Source: Reactome R-BTA-1855229; GO: myo-inositol phosphate transport (GO:0033271)

Inferred computationally, by protein orthology, from the curated human pathway; names of forms and residue numbers follow that pathway's proteins.

References, PMID: 11502751, 17412958

Part of: Inositol phosphate metabolism

Steps (the source gives no order):

1. IP6 transports from the cytosol to the nucleus
Equation: IP6 [cytosol] => IP6 [nucleoplasm]
Enzyme or catalyst: Nuclear Pore Complex (NPC) [nuclear envelope], narrow pore channel activity
Where:
  IP6 = myo-inositol hexakisphosphate(12-)
  Nuclear Pore Complex (NPC) = complex of 16 NUP42, 32 NUP50, 8 NUP214, 16 POM121C, 32 Nup93 complex, 16 NUP188, 32 NUP88, 32 Nup62 Complex, 48 RAE1, 8 NUP98-4, 8 AAAS(1-546), 16 Ghost homologue of TPR, 16 NUP210, 16 SEH1L-2, 8 RANBP2, 8 NUP153, 32 NDC1, 32 Nup107-160 complex
  Nup93 complex = complex of NUP93, NUP205, NUP155, NUP35
  Nup62 Complex = complex of NUP58-1, NUP54, NUP62
  Nup107-160 complex = complex of NUP43, NUP107, NUP98-5, SEC13, SEH1L-1, NUP85, NUP133, NUP160, NUP37
References, PMID: 11502751
Follows, from another pathway: I(1,3,4,5,6)P5 is phosphorylated to IP6 by IPPK in the cytosol (in Synthesis of pyrophosphates in the cytosol); 5-PP-IP5 is dephosphorylated to IP6 by NUDT(1) in the cytosol (in Synthesis of pyrophosphates in the cytosol); 1/3 PP-IP5 is dephosphorylated to IP6 by NUDT(1) in the cytosol (in Synthesis of pyrophosphates in the cytosol)
Leads on, in another pathway, to: IP6 is phosphorylated to 5-PP-IP5 by IP6K1/2 in the nucleus (in Synthesis of IPs in the nucleus)

2. 1/3-PP-IP5 transports from the cytosol to the nucleus
Equation: 1/3-PP-IP5 [cytosol] => 1/3-PP-IP5 [nucleoplasm]
Enzyme or catalyst: Nuclear Pore Complex (NPC) [nuclear envelope], narrow pore channel activity
Where:
  1/3-PP-IP5 = any of 1-PP-IP5, 3-PP-IP5
  1-PP-IP5 = 1-diphospho-1D-myo-inositol 2,3,4,5,6-pentakisphosphate(13-)
  3-PP-IP5 = 3-diphospho-1D-myo-inositol 1,2,4,5,6-pentakisphosphate(13-)
References, PMID: 11502751, 17412958
Follows, from another pathway: IP6 is phosphorylated to 1-PP-IP5 by PPIP5K1/2 in the cytosol (in Synthesis of pyrophosphates in the cytosol); (PP)2-IP4 is dephosphorylated to 1/3-PP-IP5 by NUDT(1) in the cytosol (in Synthesis of pyrophosphates in the cytosol)
Leads on, in another pathway, to: 1-PP-IP5 is phosphorylated to 1,5-(PP)2-IP4 by IP6K1/2 in the nucleus (in Synthesis of IPs in the nucleus)

Genes (28): AAAS, NDC1, NUP107, NUP133, NUP153, NUP155, NUP160, NUP188, NUP205, NUP210, NUP214, NUP35, NUP37, NUP42, NUP43, NUP50, NUP54, NUP58, NUP62, NUP85, NUP88, NUP93, NUP98, POM121C, RAE1, RANBP2, SEC13, SEH1L